D-tagatose 6-phosphate degradation in Clostridium fessum

Class: Carbohydrate metabolism. Proteins placed by automatic annotation (unreviewed entries).

Sub-pathway: D-glyceraldehyde 3-phosphate and glycerone phosphate from D-tagatose 6-phosphate
Step 1 of 2: tagatose-6-phosphate kinase (EC 2.7.1.144). Genes: pfkB (C7U56_04860, A0A2T3FVE1)
  D-tagatofuranose 6-phosphate + ATP = D-tagatofuranose 1,6-bisphosphate + ADP + H(+) [RHEA:12420]
